# Protein homeostasis > ubiquitin-proteasome system > ubiquitin-fold protein conjugation > Cullin-based ubiquitylation complexes > CUL3-BTB E3 ubiquitin ligase complexes

Organism: Triticum dicoccoides
Source: MapMan bin assignment (PLAZA 5.0)

Protein homeostasis > ubiquitin-proteasome system > ubiquitin-fold protein conjugation > Cullin-based ubiquitylation complexes > CUL3-BTB E3 ubiquitin ligase complexes > scaffold component CUL3 (4):
LOC119317857 TRIDC2AG072970 LOC119366127 LOC119321309

Protein homeostasis > ubiquitin-proteasome system > ubiquitin-fold protein conjugation > Cullin-based ubiquitylation complexes > CUL3-BTB E3 ubiquitin ligase complexes > BTB/POZ substrate adaptor activities (61):
TRIDC5BG042370, TRIDC5AG052490, TRIDC5BG056910, LOC119297901, LOC119324589, LOC119302889, LOC119327512, TRIDC3BG065750, LOC119366353, LOC119271144, LOC119341493, LOC119363684, LOC119299513, TRIDC2AG016820, LOC119291304, LOC119301696, TRIDC3BG084860, TRIDC7BG037610, TRIDC4BG044330, TRIDC4AG006850, LOC119354453, TRIDC3BG065730, TRIDC7AG030470, LOC119271286, LOC119270689,
LOC119314849, LOC119269995, TRIDC5BG076220, TRIDC4AG053990, LOC119305730, TRIDC5AG062030, LOC119295110, LOC119269895, TRIDC7BG021320, TRIDC5BG056720, LOC119309660, LOC119340832, TRIDC5BG066220, LOC119355506, TRIDC5BG056770, TRIDC4AG054050, TRIDC2BG052380, LOC119319610, LOC119286640, LOC119312654, TRIDC5AG052580, LOC119331973, LOC119325992, LOC119356180, LOC119328051,
TRIDC7AG043430, LOC119295471, LOC119284845, LOC119307620, TRIDC4AG054000, TRIDC5BG056710, LOC119357681, LOC119363948, LOC119357085, TRIDC3AG014670, LOC119269994

Identifier: 19.2.2.8.2
Parent bin: Protein homeostasis > ubiquitin-proteasome system > ubiquitin-fold protein conjugation > Cullin-based ubiquitylation complexes
Child terms with annotated genes: Protein homeostasis > ubiquitin-proteasome system > ubiquitin-fold protein conjugation > Cullin-based ubiquitylation complexes > CUL3-BTB E3 ubiquitin ligase complexes > scaffold component CUL3 (4); Protein homeostasis > ubiquitin-proteasome system > ubiquitin-fold protein conjugation > Cullin-based ubiquitylation complexes > CUL3-BTB E3 ubiquitin ligase complexes > BTB/POZ substrate adaptor activities (61)
